Organism: Salipiger profundus. Proteins placed by automatic annotation (unreviewed entries).

Sub-pathway: pyridoxine 5'-phosphate from D-erythrose 4-phosphate
Step 5 of 5: pyridoxine 5'-phosphate synthase (EC 2.6.99.2). Genes: pdxJ (Ga0080559_TMP1480, A0A1U7D2H3)
  3-amino-2-oxopropyl phosphate + 1-deoxy-D-xylulose 5-phosphate = pyridoxine 5'-phosphate + phosphate + 2 H2O + H(+) [RHEA:15265]

Pathway: pyridoxine 5'-phosphate biosynthesis (cofactor biosynthesis) in Salipiger profundus.
